Organism: Nitrosotalea sinensis. Proteins placed by automatic annotation (unreviewed entries).

Sub-pathway: L-isoleucine from 2-oxobutanoate
Step 1 of 4: acetolactate synthase (EC 2.2.1.6). Genes: ilvB (NSIN_30094, A0A2H1EI79), ilvH (NSIN_30093, A0A2H1EIM4)
  2 pyruvate + H(+) = (2S)-2-acetolactate + CO2 [RHEA:25249]
Step 2 of 4: ketol-acid reductoisomerase (NADP(+)) (EC 1.1.1.86); ketol-acid reductoisomerase [NAD(P)(+)] (EC 1.1.1.383); ketol-acid reductoisomerase (NAD(+)) (EC 1.1.1.382). Genes: ilvC (NSIN_40024, A0A2H1EIK7)
  (2R)-2,3-dihydroxy-3-methylbutanoate + NADP(+) = (2S)-2-acetolactate + NADPH + H(+) [RHEA:22068]
  (2R,3R)-2,3-dihydroxy-3-methylpentanoate + NADP(+) = (S)-2-ethyl-2-hydroxy-3-oxobutanoate + NADPH + H(+) [RHEA:13493]
  (2R)-2,3-dihydroxy-3-methylbutanoate + NAD(+) = (2S)-2-acetolactate + NADH + H(+) [RHEA:30627]
Step 3 of 4: dihydroxy-acid dehydratase (EC 4.2.1.9). Genes: ilvD (NSIN_30119, A0A2H1EHT2)
  (2R)-2,3-dihydroxy-3-methylbutanoate = 3-methyl-2-oxobutanoate + H2O [RHEA:24809]
  (2R,3R)-2,3-dihydroxy-3-methylpentanoate = (S)-3-methyl-2-oxopentanoate + H2O [RHEA:27694]
Step 4 of 4: branched-chain-amino-acid transaminase (EC 2.6.1.42). Genes: ilvE (NSIN_10161, A0A2H1EE79)
  L-isoleucine + 2-oxoglutarate = (S)-3-methyl-2-oxopentanoate + L-glutamate [RHEA:24801]
  L-valine + 2-oxoglutarate = 3-methyl-2-oxobutanoate + L-glutamate [RHEA:24813]
  L-leucine + 2-oxoglutarate = 4-methyl-2-oxopentanoate + L-glutamate [RHEA:18321]
Step 4 of 4: branched-chain-amino-acid transaminase (EC 2.6.1.42). Genes: ilvE (NSIN_20322, A0A2H1EFV7)
  L-valine + 2-oxoglutarate = 3-methyl-2-oxobutanoate + L-glutamate [RHEA:24813]
  L-leucine + 2-oxoglutarate = 4-methyl-2-oxopentanoate + L-glutamate [RHEA:18321]
  L-isoleucine + 2-oxoglutarate = (S)-3-methyl-2-oxopentanoate + L-glutamate [RHEA:24801]

Pathway: L-isoleucine biosynthesis (amino-acid biosynthesis) in Nitrosotalea sinensis.
